Organism: Petunia axillaris
Source: MapMan bin assignment (PLAZA 5.0)

Genes assigned to this bin (1):
- Peaxi162Scf00067g00235

MapMan bin: Protein modification > phosphorylation > protein kinase (WEE)
Identifier: 18.4.19
Parent bin: Protein modification > phosphorylation
